MapMan bin: Cell cycle organisation > DNA replication > telomere replication > telomerase ribonucleoprotein complex > reverse transcriptase protein component TERT
Species: Helianthus annuus
Database: MapMan bin assignment (PLAZA 5.0)
Identifier: 13.2.5.1.1
Parent bin: Cell cycle organisation > DNA replication > telomere replication > telomerase ribonucleoprotein complex

Genes assigned to this bin (1):
- HanXRQChr12g0379891
